Sulfur metabolism in Rothia dentocariosa M567
Subsystem of AGORA2 Rothia dentocariosa M567, a genome-scale metabolic model of Rothia dentocariosa M567, version 2.01. It holds 6 reactions and 9 genes.

1. S-Alkyl-L-cysteine S-oxide alkyl-sulfenate-lyase (ACOASL)
   S-Alkyl-L-cysteine S-oxide <-> 2-aminoacrylic acid + Alkyl sulfenate  (cytosol)
   Genes: WP_004004661.1

2. thiol-containing-reductant:hydroperoxide oxidoreductase (H2O2OR)
   2 Aryl thiol + Hydroperoxide <-> H2O + alcohol + Oxidized thiol-containing reductant (R-S-S-R)  (cytosol)
   Genes: WP_004004955.1

3. 2-mercaptoethanesulfonate,acetoacetate:NADP+ oxidoreductase (MESAAOR)
   Acetoacetate + Coenzyme M + NADP+ <-> CO2 + NADPH + 2-(2-Oxopropylthio)ethanesulfonate  (cytosol)
   Genes: WP_004005939.1

4. S-Methyl-3-phospho-1-thio-D-glycerate phosphohydrolase (MPTGPH)
   H2O + S-Methyl-3-phospho-1-thio-D-glycerate <-> H+ + S-Methyl-1-thio-D-glycerate + phosphate  (cytosol)
   Genes: WP_004006074.1 or WP_037231272.1

5. Thioredoxin reductase (EC 1.8.1.9) (TRDRr)
   H+ + NADPH + Oxidized thioredoxin <-> NADP+ + Reduced thioredoxin  (cytosol)
   Genes: HMPREF0734_RS07525

6. Thiosulfate thiol sulfurtransferase (TSULST)
   2 Reduced glutathione + thiosulfate(2-) <-> Oxidized glutathione + Hydrogen sulfide + Sulfite  (cytosol)
   Genes: HMPREF0734_RS03300 or WP_004005051.1 or WP_037231876.1